Glyoxylate cycle in Bradyrhizobium nanningense

Class: Carbohydrate metabolism. Proteins placed by automatic annotation (unreviewed entries).

Sub-pathway: (S)-malate from isocitrate
Step 2 of 2: malate synthase (EC 2.3.3.9). Genes: glcB (XH99_33300, A0A4Q0RTX6)
  glyoxylate + acetyl-CoA + H2O = (S)-malate + CoA + H(+) [RHEA:18181]
